MapMan bin: Photosynthesis > photophosphorylation > photosystem I > PS-I complex > component PsaG
Species: Musa acuminata
Database: MapMan bin assignment (PLAZA 5.0)
Identifier: 1.1.4.2.7
Parent bin: Photosynthesis > photophosphorylation > photosystem I > PS-I complex

Genes assigned to this bin (2):
- Ma03_g03950
- Ma05_g03940
